Organism: Nitratireductor basaltis. Proteins placed by automatic annotation (unreviewed entries).

Sub-pathway: dTMP from thymine
Step 1 of 2: thymidine phosphorylase (EC 2.4.2.4); pyrimidine-nucleoside phosphorylase (EC 2.4.2.2). Genes: deoA (EL18_02567, A0A084U5T1)
  thymidine + phosphate = 2-deoxy-alpha-D-ribose 1-phosphate + thymine [RHEA:16037]

Pathway: dTMP biosynthesis via salvage pathway (pyrimidine metabolism) in Nitratireductor basaltis.
